A KEGG organism pathway
Organism: Paracoccus mutanolyticus (Prokaryotes > Bacteria > Alphaproteobacteria > Paracoccus)
The steps and any description are KEGG's general ones. This genome's genes are matched to them by orthology.
Only part of this genome's gene assignments is listed here.

## Reaction sequence 1 (genes listed for only part of it)
1) L-Aspartate => 4-Phospho-L-aspartate. Reaction R00480.
2) 4-Phospho-L-aspartate => L-Aspartate 4-semialdehyde. L-Aspartate 4-semialdehyde + Orthophosphate + NADP+ <=> 4-Phospho-L-aspartate + NADPH + H+ (R02291, EC 1.2.1.11). Catalysed by aspartate-semialdehyde dehydrogenase: DPM13_07565.
3) L-Aspartate 4-semialdehyde => (2S,4S)-4-Hydroxy-2,3,4,5-tetrahydrodipicolinate. L-Aspartate 4-semialdehyde + Pyruvate <=> (2S,4S)-4-Hydroxy-2,3,4,5-tetrahydrodipicolinate + H2O (R10147, EC 4.3.3.7). Catalysed by 4-hydroxy-tetrahydrodipicolinate synthase: DPM13_04740, DPM13_18645.
4) (2S,4S)-4-Hydroxy-2,3,4,5-tetrahydrodipicolinate => 2,3,4,5-Tetrahydrodipicolinate. 2,3,4,5-Tetrahydrodipicolinate + NAD+ + H2O <=> (2S,4S)-4-Hydroxy-2,3,4,5-tetrahydrodipicolinate + NADH + H+ (R04198, EC 1.17.1.8). Catalysed by 4-hydroxy-tetrahydrodipicolinate reductase: DPM13_07665. Alternatively: 2,3,4,5-Tetrahydrodipicolinate + NADP+ + H2O <=> (2S,4S)-4-Hydroxy-2,3,4,5-tetrahydrodipicolinate + NADPH + H+ (R04199, EC 1.17.1.8). Catalysed by 4-hydroxy-tetrahydrodipicolinate reductase: DPM13_07665.
5) 2,3,4,5-Tetrahydrodipicolinate => N-Succinyl-2-L-amino-6-oxoheptanedioate. Succinyl-CoA + 2,3,4,5-Tetrahydrodipicolinate + H2O <=> CoA + N-Succinyl-2-L-amino-6-oxoheptanedioate (R04365, EC 2.3.1.117). Catalysed by 2,3,4,5-tetrahydropyridine-2,6-dicarboxylate N-succinyltransferase: dapD (DPM13_10650).
6) N-Succinyl-2-L-amino-6-oxoheptanedioate <=> N-Succinyl-LL-2,6-diaminoheptanedioate. N-Succinyl-LL-2,6-diaminoheptanedioate + 2-Oxoglutarate <=> N-Succinyl-2-L-amino-6-oxoheptanedioate + L-Glutamate (R04475, EC 2.6.1.17). Catalysed by acetylornithine/N-succinyldiaminopimelate aminotransferase: DPM13_05415.
7) N-Succinyl-LL-2,6-diaminoheptanedioate => LL-2,6-Diaminoheptanedioate. N-Succinyl-LL-2,6-diaminoheptanedioate + H2O <=> Succinate + LL-2,6-Diaminoheptanedioate (R02734, EC 3.5.1.18). Catalysed by succinyl-diaminopimelate desuccinylase: DPM13_02665.
8) LL-2,6-Diaminoheptanedioate <=> meso-2,6-Diaminoheptanedioate (R02735, EC 5.1.1.7). Catalysed by diaminopimelate epimerase: DPM13_06445.
9) meso-2,6-Diaminoheptanedioate => L-Lysine. meso-2,6-Diaminoheptanedioate <=> L-Lysine + CO2 (R00451, EC 4.1.1.20). Catalysed by diaminopimelate decarboxylase: lysA (DPM13_05320).

Name of this pathway: Lysine biosynthesis - Paracoccus mutanolyticus
KEGG pathway pmut00300
Class: Metabolism > Amino acid metabolism
